# Shigellosis - Yersinia aleksiciae
KEGG pathway yak05131
Organism: Yersinia aleksiciae (Prokaryotes > Bacteria > Enterobacteria > Yersinia)
Genes are placed on KEGG's reference pathway by orthology. The organism may not use every step.
Class: Human Diseases > Infectious disease: bacterial

Shigellosis, or bacillary dysentery, is an intestinal infection caused by Shigella, a genus of enterobacteria. Shigella are potential food-borne pathogens that are capable of colonizing the intestinal epithelium by exploiting epithelial-cell functions and circumventing the host innate immune response. During basolateral entry into the host-cell cytoplasm, Shigella deliver a subset of effectors into the host cells through the type III secretion system. The effectors induce membrane ruffling through the stimulation of the Rac1-WAVE-Arp2/3 pathway, enabling bacterial entry into the epithelial cells. During multiplication within the cells, Shigella secrete another subset of effectors. VirG induces actin polymerization at one pole of the bacteria, allowing the bacteria to spread intracellularly and to infect adjacent cells. OspF, OspG and IpaH(9.8) downregulate the production of proinflammatory cytokines such as IL-8, helping bacteria circumvent the innate immune response.

Genes
ACZ76_00920: flagellin [K02406]
ACZ76_05835: flagellar protein FlaA [K02406]
ACZ76_10715: type III secretion system needle protein SsaG [K03221]
ACZ76_01255: fimbrial protein [K07345]
ACZ76_01270: fimbrial protein [K07345]
ACZ76_01410: fimbrial protein [K07345]
ACZ76_08380: fimbrial protein [K07345]
ACZ76_10020: fimbrial protein [K07345]
